Organism: Helianthus annuus
Source: MapMan bin assignment (PLAZA 5.0)

Genes assigned to this bin (6):
HanXRQChr15g0484631, HanXRQChr13g0393171, HanXRQChr04g0109511, HanXRQChr13g0417891, HanXRQChr14g0462081, HanXRQChr05g0141281

MapMan bin: RNA biosynthesis > transcriptional regulation > transcriptional repression > LEUNIG-SEUSS repressor complex > adapter component SEU/SLK
Identifier: 15.5.51.6.2
Parent bin: RNA biosynthesis > transcriptional regulation > transcriptional repression > LEUNIG-SEUSS repressor complex
